Phosphotransferase system (PTS) - Fructilactobacillus fructivorans
KEGG pathway lfv02060
Organism: Fructilactobacillus fructivorans (Prokaryotes > Bacteria > Bacilli > Fructilactobacillus)
Projected from a reference pathway through KEGG orthologs, so not all of it need apply to this organism.
Class: Environmental Information Processing > Membrane transport

## Interactions and regulation (reference wiring, genes placed by orthology)
- Key: -> activation, -| inhibition, => induced expression, =| repressed expression, --- binding, -+- dissociation, ..> indirect effect, -/- lost interaction, ... state change.
- ptsP -> LF543_02240 [ptsH] (phosphorylation)

## Genes
- ptsP (LF543_02245): phosphoenolpyruvate--protein phosphotransferase [K08483; EC 2.7.3.9]
- LF543_02240: phosphocarrier protein HPr [K02784]
